PpGpp biosynthesis in Nocardia ignorata

Class: Purine metabolism. Proteins placed by automatic annotation (unreviewed entries).

Sub-pathway: ppGpp from GTP
Step 1 of 2: GTP diphosphokinase (EC 2.7.6.5). Genes: DFR75_101504 (A0A4R6PRG0)
  GTP + ATP = guanosine 3'-diphosphate 5'-triphosphate + AMP [RHEA:22088]
